Organism: Populus trichocarpa
Source: PlantGSEA

Genes (5):
Potri.004G100700, Potri.010G126200, Potri.001G038000, Potri.003G186600, Potri.017G114000

Set: KEGG_UV_EXCISION_REPAIR_PROTEIN_RAD23
UV excision repair protein RAD23
